Organism: Physcomitrium patens
Source: MapMan bin assignment (MapMan 3, cosmoss V1.6)

Genes assigned to this bin (13):
Pp1s118_23V6.1, Pp1s134_145V6.1, Pp1s134_145V6.2, Pp1s145_144V6.1, Pp1s154_3V6.1, Pp1s154_4V6.1, Pp1s160_128V6.1, Pp1s186_31V6.1, Pp1s336_36V6.1, Pp1s417_25V6.1, Pp1s417_26V6.1, Pp1s59_359V6.1, Pp1s83_193V6.1

MapMan bin: signalling > receptor kinases > proline extensin like
Identifier: 30.2.22
Parent bin: signalling > receptor kinases
